Target: Smg7
Organism: Rattus norvegicus (translated from human by orthology)
Identifier: A0A0U1RRS5

Regulation collected from pathway and interaction resources:
1. Fgfr3 acts on Smg7 [HPRD, PhosphoPoint, SPIKE; PMID 16169070, 17145710]
2. A0A0G2JSI8 regulates transcription of Smg7 [HTRIdb; PMID 20610535]
3. Binding partners, no direction known: Upf1 [HINT, IntAct; PMID 23348841, 35271311]